Organism: Candidatus Borkfalkia ceftriaxoniphila. Proteins placed by automatic annotation (unreviewed entries).

Member: aldose 1-epimerase (EC 5.1.3.3). Genes: ESZ91_09155 (A0A4Q2K9G0)
  alpha-D-glucose = beta-D-glucose [RHEA:10264]

Pathway: hexose metabolism (carbohydrate metabolism) in Candidatus Borkfalkia ceftriaxoniphila.
